One subsystem of Path2Models BMID000000141820, a genome-scale metabolic model of Azospirillum sp. (strain B510): 2 reactions and 2 genes.
The model assigns no subsystems; reactions are grouped by the KEGG pathway of their KEGG reaction, so a group may be only a fragment of its pathway. Arrows are two-way because the pipeline did not curate directions.

reaction | equation | compartment | EC | gene rule | PMID
Penicillin amidohydrolase | H2O + penicillin <=> 6-aminopenicillanic acid zwitterion + fatty acid anion | intracellular | 3.5.1.11 | AZL_013430 | -
Penicillin hydrolase | H2O + penicillin <=> penicilloic acid | intracellular | 3.5.2.6 | AZL_a02580 | -

Genes: AZL_013430, AZL_a02580

Subsystem: Penicillin and cephalosporin biosynthesis